# PLIN2
Organism: Homo sapiens
Evidence: text mining, prediction, high-throughput screens or automatic expansion of pathway diagrams; not curated as such by hand
Identifier: Q99541
Protein name: Perilipin-2

Text-mined or predicted regulation:
1. FOSB+JUN complex induces transcription of PLIN2 [ExTRI; PMID 16272134, 18854426, 19383873]
2. FOSB+JUNB complex induces transcription of PLIN2 [ExTRI; PMID 16272134, 18854426, 19383873]
3. FOSB+JUND complex induces transcription of PLIN2 [ExTRI; PMID 16272134, 18854426, 19383873]
4. FOSL1+JUN complex induces transcription of PLIN2 [ExTRI; PMID 16272134, 18854426, 19383873]
5. FOSL1+JUNB complex induces transcription of PLIN2 [ExTRI; PMID 16272134, 18854426, 19383873]
6. FOSL1+JUND complex induces transcription of PLIN2 [ExTRI; PMID 16272134, 18854426, 19383873]
7. FOSL2+JUN complex induces transcription of PLIN2 [ExTRI; PMID 16272134, 18854426, 19383873]
8. FOSL2+JUNB complex induces transcription of PLIN2 [ExTRI; PMID 16272134, 18854426, 19383873]
9. FOSL2+JUND complex induces transcription of PLIN2 [ExTRI; PMID 16272134, 18854426, 19383873]
10. FOS+JUN complex induces transcription of PLIN2 [ExTRI; PMID 16272134, 18854426, 19383873]
11. FOS+JUNB complex induces transcription of PLIN2 [ExTRI; PMID 16272134, 18854426, 19383873]
12. FOS+JUND complex induces transcription of PLIN2 [ExTRI; PMID 16272134, 18854426, 19383873]
13. JUN complex induces transcription of PLIN2 [ExTRI; PMID 16272134, 18854426, 19383873]
14. JUNB complex induces transcription of PLIN2 [ExTRI; PMID 16272134, 18854426, 19383873]
15. JUNB+JUND complex induces transcription of PLIN2 [ExTRI; PMID 16272134, 18854426, 19383873]
16. JUND complex induces transcription of PLIN2 [ExTRI; PMID 16272134, 18854426, 19383873]
17. JUN+JUNB complex induces transcription of PLIN2 [ExTRI; PMID 16272134, 18854426, 19383873]
18. JUN+JUND complex induces transcription of PLIN2 [ExTRI; PMID 16272134, 18854426, 19383873]
19. NFKB1 complex induces transcription of PLIN2 [ExTRI; PMID 18854426]
20. NFKB1+NFKB2 complex induces transcription of PLIN2 [ExTRI; PMID 18854426]
21. NFKB1+REL complex induces transcription of PLIN2 [ExTRI; PMID 18854426]
22. NFKB1+RELA complex induces transcription of PLIN2 [ExTRI; PMID 18854426]
23. NFKB1+RELB complex induces transcription of PLIN2 [ExTRI; PMID 18854426]
24. NFKB2 complex induces transcription of PLIN2 [ExTRI; PMID 18854426]
25. NFKB2+REL complex induces transcription of PLIN2 [ExTRI; PMID 18854426]
26. NFKB2+RELA complex induces transcription of PLIN2 [ExTRI; PMID 18854426]
27. NFKB2+RELB complex induces transcription of PLIN2 [ExTRI; PMID 18854426]
28. REL complex induces transcription of PLIN2 [ExTRI; PMID 18854426]
29. RELA complex induces transcription of PLIN2 [ExTRI; PMID 18854426]
30. RELA+RELB complex induces transcription of PLIN2 [ExTRI; PMID 18854426]
31. RELB complex induces transcription of PLIN2 [ExTRI; PMID 18854426]
32. REL+RELA complex induces transcription of PLIN2 [ExTRI; PMID 18854426]
33. REL+RELB complex induces transcription of PLIN2 [ExTRI; PMID 18854426]
34. SP1 (Transcription factor Sp1) induces transcription of PLIN2 [ExTRI; PMID 19936089]
35. TBX15 (T-box transcription factor TBX15) induces transcription of PLIN2 [ExTRI; PMID 20950277]
36. TFAP2A (Transcription factor AP-2-alpha) induces transcription of PLIN2 [ExTRI; PMID 22347525]
37. Transcription factors without a cited paper, each regulates transcription of PLIN2: ARID2, ATF3, CREB3, CUX1, ESR2, ETV4, HHEX, LYL1, MYBL2, NFE2L2, NR2F6, OTX2, PAX6, PRDM1, SOX13, TERF2, ZEB2, ZHX2, ZNF175, ZNF384, ZNF83 [ReMap, DoRothEA confidence D]; ARID3A [ARACNe-GTEx, ReMap, DoRothEA confidence C]; CEBPA [PAZAR, ReMap, DoRothEA confidence B]; CTCF, E2F4, ETS1, FOS, FOXA1, GATA2, HNF4A, MITF, STAT1, TAL1, TFAP2C [PAZAR, DoRothEA confidence D]; EP300 [ENCODE-distal]; EPAS1, USF2 [HOCOMOCO, ReMap, DoRothEA confidence C]